16bestgem Ascophyllum nodosum MALE: L-isoleucine biosynthesis III
Organism: Ascophyllum nodosum
4 reactions and 15 genes.

1. 2-aceto-2-hydroxy-butyrate synthase
   H+ + pyruvate + 2-oxobutanoate → (S)-2-aceto-2-hydroxybutanoate + CO2  (cytosol)
   Genes: (A_nodosum_M_contig2489_29_1) or (A_nodosum_M_contig2489_54_1) or (A_nodosum_M_contig80_86_1) or (A_nodosum_M_contig1615_23_1)

2. ketol-acid reductoisomerase (2-Acetolactate)
   H+ + (S)-2-aceto-2-hydroxybutanoate + NADPH → (R)-2,3-dihydroxy-3-methylpentanoate + NADP+  (cytosol)
   Genes: (A_nodosum_M_contig171_27_1) or (A_nodosum_M_contig123_78_1) or (A_nodosum_M_contig10761_1_1 and A_nodosum_M_contig9051_2_1)

3. 2,3-Dihydroxy-3-methylvalerate dehydratase
   (R)-2,3-dihydroxy-3-methylpentanoate → (3S)-3-methyl-2-oxopentanoate + H2O  (cytosol)
   Genes: A_nodosum_M_contig1529_7_1

4. L-Isoleucine:2-oxoglutarate aminotransferase
   L-isoleucine + 2-oxoglutarate ⇌ L-glutamate + (3S)-3-methyl-2-oxopentanoate  (cytosol)
   Genes: (A_nodosum_M_contig35_86_2) or (A_nodosum_M_contig9754_3_1) or (A_nodosum_M_contig2571_4_2) or (A_nodosum_M_contig2571_19_1) or (A_nodosum_M_contig2571_19_1 and A_nodosum_M_contig2571_4_3 and A_nodosum_M_contig2571_4_2) or (A_nodosum_M_contig1975_12_1) or (A_nodosum_M_contig2571_4_3)